Organism: Streptomyces griseomycini. Proteins placed by automatic annotation (unreviewed entries).

Sub-pathway: L-leucine from 3-methyl-2-oxobutanoate
Step 1 of 4: 2-isopropylmalate synthase (EC 2.3.3.13). Genes: leuA (FHS37_000746, A0A7W7LUN7)
  3-methyl-2-oxobutanoate + acetyl-CoA + H2O = (2S)-2-isopropylmalate + CoA + H(+) [RHEA:21524]
Step 2 of 4: 3-isopropylmalate dehydratase (EC 4.2.1.33). Genes: leuD (FHS37_006327, A0A7W7V9S9), leuC (FHS37_006326, A0A7W7V9T2)
  (2R,3S)-3-isopropylmalate = (2S)-2-isopropylmalate [RHEA:32287]
Step 3 of 4: 3-isopropylmalate dehydrogenase (EC 1.1.1.85). Genes: leuB (FHS37_006984, A0A7W7PX19)
  (2R,3S)-3-isopropylmalate + NAD(+) = 4-methyl-2-oxopentanoate + CO2 + NADH [RHEA:32271]
Step 4 of 4: branched-chain-amino-acid transaminase (EC 2.6.1.42). Genes: FHS37_006983 (A0A7W7PWY9)
  L-isoleucine + 2-oxoglutarate = (S)-3-methyl-2-oxopentanoate + L-glutamate [RHEA:24801]
  L-valine + 2-oxoglutarate = 3-methyl-2-oxobutanoate + L-glutamate [RHEA:24813]
  L-leucine + 2-oxoglutarate = 4-methyl-2-oxopentanoate + L-glutamate [RHEA:18321]

Pathway: L-leucine biosynthesis (amino-acid biosynthesis) in Streptomyces griseomycini.
